MapMan bin: Protein homeostasis > ubiquitin-proteasome system > N-degron pathways > Pro/N-degron pathway > GID ubiquitination complex > component GID7
Species: Vaccinium macrocarpon
Database: MapMan bin assignment (PLAZA 5.0)
Identifier: 19.2.1.3.1.7
Parent bin: Protein homeostasis > ubiquitin-proteasome system > N-degron pathways > Pro/N-degron pathway > GID ubiquitination complex

Genes assigned to this bin (2):
- vmacro16030
- vmacro14786
